Fatty acid biosynthesis in endosymbiont of Bathymodiolus septemdierum str. Myojin knoll

Class: Lipid metabolism. Proteins placed by automatic annotation (unreviewed entries).

Member: enoyl-[acyl-carrier-protein] reductase (NADH) (EC 1.3.1.9). Genes: fabI (BSEPE_0513, A0A0P0UR75)
  a 2,3-saturated acyl-[ACP] + NAD(+) = a (2E)-enoyl-[ACP] + NADH + H(+) [RHEA:10240]
Member: beta-ketoacyl-[acyl-carrier-protein] synthase III (EC 2.3.1.180). Genes: fabH (BSEPE_0733, A0A0N7KBD7)
  malonyl-[ACP] + acetyl-CoA + H(+) = 3-oxobutanoyl-[ACP] + CO2 + CoA [RHEA:12080]
Member: 3-hydroxyacyl-[acyl-carrier-protein] dehydratase (EC 4.2.1.59); trans-2-decenoyl-[acyl-carrier-protein] isomerase (EC 5.3.3.14). Genes: fabA (BSEPE_0138, A0A0P0UQ53)
  a (3R)-hydroxyacyl-[ACP] = a (2E)-enoyl-[ACP] + H2O [RHEA:13097]
  (3R)-hydroxydecanoyl-[ACP] = (2E)-decenoyl-[ACP] + H2O [RHEA:41860]
  (2E)-decenoyl-[ACP] = (3Z)-decenoyl-[ACP] [RHEA:23568]
Member: 3-oxoacyl-[acyl-carrier-protein] reductase (EC 1.1.1.100). Genes: BSEPE_1291 (A0A0P0USN8)
  a (3R)-hydroxyacyl-[ACP] + NADP(+) = a 3-oxoacyl-[ACP] + NADPH + H(+) [RHEA:17397]
Member: beta-ketoacyl-[acyl-carrier-protein] synthase I (EC 2.3.1.41). Genes: BSEPE_0137 (A0A0P0UQ76)
  a fatty acyl-[ACP] + malonyl-[ACP] + H(+) = a 3-oxoacyl-[ACP] + holo-[ACP] + CO2 [RHEA:22836]
  (3Z)-decenoyl-[ACP] + malonyl-[ACP] + H(+) = 3-oxo-(5Z)-dodecenoyl-[ACP] + holo-[ACP] + CO2 [RHEA:54940]
Member: beta-ketoacyl-[acyl-carrier-protein] synthase I (EC 2.3.1.41); beta-ketoacyl-[acyl-carrier-protein] synthase II (EC 2.3.1.179). Genes: fabF (BSEPE_0913, A0A0P0US63)
  a fatty acyl-[ACP] + malonyl-[ACP] + H(+) = a 3-oxoacyl-[ACP] + holo-[ACP] + CO2 [RHEA:22836]
  (9Z)-hexadecenoyl-[ACP] + malonyl-[ACP] + H(+) = 3-oxo-(11Z)-octadecenoyl-[ACP] + holo-[ACP] + CO2 [RHEA:55040]
Other members. Genes: acpP (BSEPE_0912, A0A0N7KBF9), accB (BSEPE_1468, A0A0P0UU21)
